Organism: Vibrio navarrensis. Proteins placed by automatic annotation (unreviewed entries).

Sub-pathway: menaquinol from 1,4-dihydroxy-2-naphthoate
Step 1 of 2: 1,4-dihydroxy-2-naphthoate polyprenyltransferase (EC 2.5.1.74). Genes: menA (EA26_02270, A0A099LRB7)
  an all-trans-polyprenyl diphosphate + 1,4-dihydroxy-2-naphthoate + H(+) = a 2-demethylmenaquinol + CO2 + diphosphate [RHEA:26478]
Step 2 of 2: demethylmenaquinone methyltransferase (EC 2.1.1.163); 2-methoxy-6-polyprenyl-1,4-benzoquinol methylase (EC 2.1.1.201). Genes: ubiE (EA26_01250, A0A099MKS6)
  a 2-demethylmenaquinol + S-adenosyl-L-methionine = a menaquinol + S-adenosyl-L-homocysteine + H(+) [RHEA:42640]
  a 2-methoxy-6-(all-trans-polyprenyl)benzene-1,4-diol + S-adenosyl-L-methionine = a 5-methoxy-2-methyl-3-(all-trans-polyprenyl)benzene-1,4-diol + S-adenosyl-L-homocysteine + H(+) [RHEA:28286]

Not placed at a step:
Member: o-succinylbenzoate synthase (EC 4.2.1.113). Genes: menC (EA26_05470, A0A099LT01)
  (1R,6R)-6-hydroxy-2-succinyl-cyclohexa-2,4-diene-1-carboxylate = 2-succinylbenzoate + H2O [RHEA:10196]
Member: isochorismate synthase (EC 5.4.4.2). Genes: menF (EA26_05450, A0A099LRP1)
  chorismate = isochorismate [RHEA:18985]
Member: 2-succinyl-5-enolpyruvyl-6-hydroxy-3-cyclohexene-1-carboxylic-acid synthase (EC 2.2.1.9). Genes: menD (EA26_05455, A0A099LTJ3)
  isochorismate + 2-oxoglutarate + H(+) = 5-enolpyruvoyl-6-hydroxy-2-succinyl-cyclohex-3-ene-1-carboxylate + CO2 [RHEA:25593]
Member: 2-succinyl-6-hydroxy-2,4-cyclohexadiene-1-carboxylate synthase (EC 4.2.99.20). Genes: menH (EA26_05460, A0A099LU08)
  5-enolpyruvoyl-6-hydroxy-2-succinyl-cyclohex-3-ene-1-carboxylate = (1R,6R)-6-hydroxy-2-succinyl-cyclohexa-2,4-diene-1-carboxylate + pyruvate [RHEA:25597]
Member: 1,4-dihydroxy-2-naphthoyl-CoA synthase (EC 4.1.3.36). Genes: menB (EA26_05465, A0A099LRC2)
  2-succinylbenzoyl-CoA + H(+) = 1,4-dihydroxy-2-naphthoyl-CoA + H2O [RHEA:26562]

Pathway: menaquinone biosynthesis (quinol/quinone metabolism) in Vibrio navarrensis.
